Exchange and demand reactions in Methyloceanibacter marginalis R 67177
Subsystem of EMBL GEMs Methyloceanibacter marginalis R 67177, a genome-scale metabolic model of Methyloceanibacter marginalis R 67177. It holds 112 reactions.

Boundary reactions, extracellular space, both ways: D-Glucose; H2O; 2-Dehydro-D-gluconate; H+; 2-Phosphoglycolate; L-Leucine; 3'-AMP; L-alanine-D-glutamate-meso-2,6-diaminoheptanedioate; 4-Aminobenzoate; 4-Hydroxybenzaldehyde; L-Alanine; Chloride; 5-Methylthio-D-ribose; 4-Aminobutanoate; Acetaldehyde; Choline; Phosphate; R Acetoin; Ammonium; D-Alanine; Glycine; L-Threonine; L-Arginine; Cys-Gly; D Arabinose; Fe3+; L-Lysine; Ornithine; Potassium; L-Proline; Benzoate; Calcium; Choline sulfate; Citrate; L-Citrulline; Magnesium; Mn2+; Co2+; Zinc; Succinate; CO2; Coenzyme A; Cu2+; O2; L-Glutamate; Diacetyl; Decanoate (n-C10:0); D-Serine; DTMP; Phosphoethanolamine KDO(2)-lipid (A); Ethanolamine; Fe2+; Enterochelin; Fe-enterobactin; Fumarate; D-Glucose 1-phosphate; D-Galactose; Reduced glutathione; D-Gluconate; D-Glucuronate; Glycerol 3-phosphate; D-Glyceraldehyde; Glycine betaine; Glycolate; Glycerol; Carbonic acid; Hydrogen sulfide; 4-Hydroxyphenylacetate; Hexanoate (n-C6:0); Taurine; L-Isoleucine; KDO(2)-lipid IV(A); Maltoheptaose; D-Mannose 1-phosphate; Two linked disacharide pentapeptide murein units (uncrosslinked, middle of chain); Two disacharide linked murein units, pentapeptide crosslinked tetrapeptide (A2pm->D-ala) (middle of chain); Three disacharide linked murein units (pentapeptide crosslinked tetrapeptide (A2pm->D-ala) tetrapeptide corsslinked tetrapeptide (A2pm->D-ala)) (middle of chain); Two disacharide linked murein units, tetrapeptide corsslinked tetrapeptide (A2pm->D-ala) (middle of chain); Three disacharide linked murein units (tetrapeptide crosslinked tetrapeptide (A2pm->D-ala) & tetrapeptide corsslinked tetrapeptide (A2pm->D-ala)) (middle of chain); Two linked disacharide pentapeptide and tetrapeptide murein units (uncrosslinked, middle of chain); Two linked disacharide tetrapeptide murein units (uncrosslinked, middle of chain); Two linked disacharide tetrapeptide and tripeptide murein units (uncrosslinked, middle of chain); Two linked disacharide pentapeptide and tripeptide murein units (uncrosslinked, middle of chain); Undecaprenyl-diphospho-N-acetylmuramoyl-(N-acetylglucosamine)-L-ala-D-glu-meso-2,6-diaminopimeloyl-D-ala-D-ala; NMN; Nitrite; UMP; N Ribosylnicotinamide C11H15N2O5; Nitrate; Undecaprenyl diphosphate galactose-rhamnose-mannose-abequose-acetyl; Octanoate (n-C8:0); Phenylacetaldehyde; Phenylacetic acid; Phenylpropanoate; Quinate; Sulfate; Urate; L-Valine; Spermidine; Salmochelin-S4-Fe-III; Salmochelin-S4; D-Sorbitol; D-tartrate; L-tartrate; Vanillin; Vanillate; Xanthosine.

Boundary reactions, cytosol, leaves the system: P-Cresol; 4-Hydroxy-benzyl alcohol; 5'-deoxyribose; Heme O; Siroheme.